Reactions with no subsystem in Pseudactinobacillus ducreyi
Subsystem of 730.57 (emmamglass/PATHGENN), a genome-scale metabolic model of Pseudactinobacillus ducreyi. It holds 81 reactions and 65 genes.
Gene identifiers with a prefix, such as vei:Veis_0353, appear to be sequence matches in KEGG and can belong to other species.

reaction | equation | compartment | EC | gene rule | PMID
rxn06522_c: Monocarboxylic acid amide amidohydrolase | Monocarboxylic acid amide + H2O <-> Carboxylic acid + NH3 | cytosol | 3.5.1.4 | vei:Veis_0353 or lagg:B0E33_10030 | -
rxn35355_c: Glucose 6-Phosphate Dehydrogenase (G6P-A) | NADP + 6-O-phosphonato-alpha-D-glucopyranose <-> NADPH + H+ + 6-phospho-D-glucono-1-5-lactone | cytosol | 1.1.1.49 | hdu:HD_0838 | -
rxn04051_c: precorrin-6Y C5,15-methyltransferase (decarboxylating) | 2 S-Adenosyl-L-methionine + Cobalt-precorrin 6B <-> Cobalt-precorrin 8 + 2 S-Adenosyl-homocysteine + CO2 + H+ | cytosol | 2.1.1.132 | eho:A9798_07160 | -
rxn14216_c: S-adenosyl-L-methionine:tRNA 5-methylaminomethyl-2-thiouridinemethyltransferase | tRNA containing 5-aminomethyl-2-thiouridine + S-Adenosyl-L-methionine <-> tRNA containing 5-methylaminomethyl-2-thiouridylate + S-Adenosyl-homocysteine + H+ | cytosol | 2.1.1.61 | hdu:HD_1141 | -
rxn26310_c: Pled | 2 GTP <-> cdiGMP + 2 PPi + 2 H+ | cytosol | 2.7.7.65 | swo:Swol_0600 or afc:AFAEC_1058 or mhor:MSHOH_2111 | -
rxn08458_c: Fadh2:Nad+ Oxidoreductase | FAD + NADH + H+ <-> FADH2 + NAD | cytosol | 1.5.1.37 | hdu:HD_0987 | -
rxn08521_c: Reduced-Riboflavin:Nad+ Oxidoreductase | Riboflavin + NADH + 2 H+ <-> Reduced riboflavin + NAD | cytosol | 1.5.1.30, 1.5.1.41 | hdu:HD_0987 | -
rxn16221_c: CTP:tRNA cytidylyltransferase | tRNA with a 3' cytidine + CTP <-> tRNA with a 3' CC + PPi + H+ | cytosol | 2.7.7.72 | hdu:HD_1091 or bbat:Bdt_1797 | -
rxn16223_c: ATP:tRNA adenylyltransferase | tRNA with a 3' CC + ATP <-> tRNA with a 3' CCA end + PPi + H+ | cytosol | 2.7.7.72 | hdu:HD_1091 or bbat:Bdt_1797 | -
rxn02875_c: N-Acetylmuramoyl-Ala amidohydrolase | N-Acetylmuramoyl-Ala + H2O <-> N-Acetyl-D-muramoate + L-Alanine | cytosol | 3.5.1.28 | bto:WQG_17230 or hdu:HD_0450 or cth:Cthe_0605 or spdr:G6053_23675 | -
protein_rxn: Protein biosynthesis | 0.5 L-Alanine + 0.25 L-Arginine + 0.5 L-Asparagine + 0.5 L-Aspartate + 0.05 L-Cysteine + 0.25 L-Glutamine + 0.5 L-Glutamate + 0.5 Glycine + 0.05 L-Histidine + 0.5 L-Isoleucine + 0.5 L-Leucine + 0.5 L-Lysine + 0.25 L-Methionine + 0.5 L-Phenylalanine + 0.25 L-Proline + 0.5 L-Serine + 0.5 L-Threonine + 0.05 L-Tryptophan + 0.25 L-Tyrosine + 0.5 L-Valine + H2O + 20 ATP -> Protein biosynthesis + 20 ADP + 20 Phosphate | cytosol | - | - | -
biomass_GmNeg: Biomass Reaction | 0.4 Protein biosynthesis + 0.15 RNA transcription + 0.05 DNA replication + 0.05 Lipid + 0.2 Cofactor Pool + 20 H2O + 20 ATP -> Biomass + 20 ADP + 20 Phosphate | cytosol | - | - | -
rxn00265_c: Citrate Oxaloacetate-Lyase (Forming Acetate From The Pro-S Carboxymethyl Group Of Citrate) | Citrate <-> Acetate + Oxaloacetate | cytosol | 4.1.3.6 | hdu:HD_1242 or hdu:HD_1243 or hdu:HD_1241 | -
rxn06694_c: Acetate:citrate-(pro-3S)-lyase(thiol-form) ligase (AMP-forming) | Citrate (pro-3S)-lyase (thiol form) + ATP + Acetate <-> Citrate (pro-3S)-lyase (acetyl form) + PPi + AMP + H+ | cytosol | 6.2.1.22 | hdu:HD_1240 | -
rxn33241_c: O3-Acetyl-L-serine acetate-lyase (adding hydrogen sulfide) | H2S2O3 + trdrd + O-Acetyl-L-serine <-> trdox + Acetate + H+ + Sulfite + L-Cysteine | cytosol | 2.5.1.47, 2.5.1.49 | hdu:HD_0896 or pfla:Pflav_073950 or emv:HQR01_13665 | -
rxn31408_c: Hydrogen Sulfide Nadp Oxidoreductase | 3 H2O + NADP + H2S <-> NADPH + 5 H+ + Sulfite | cytosol | - | rpc:RPC_0660 or nia:A8C56_19030 | -
rxn31397_c: Methanol Hydrogen Peroxide Oxidoreductase | Methanol + H2O2 -> Formaldehyde + 2 H2O | cytosol | 1.11.1.21, 1.11.1.6, 1.11.1.7 | rsa:RSal33209_0845 | -
rxn03264_c: Atp:L-Selenomethione S-Adenosyltransferase | Selenomethionine + H2O + ATP <-> Se-Adenosylselenomethionine + Phosphate + PPi + H+ | cytosol | 2.5.1.6 | hdu:HD_0569 | -
rxn32810_c: 3'(2'),5'-BISPHOSPHATE-NUCLEOTIDASE-RXN | H2O + Adenosine 3-5-bisphosphate -> Phosphate + AMP | cytosol | 3.1.3.7 | hdu:HD_1414 or hdu:HD_0840 or dat:HRM2_10850 or kst:KSMBR1_2007 | -
rxn31476_c: R05617_c | 14 Farnesylfarnesylgeraniol + 37 1-4-Dihydroxy-2-naphthoate <-> 27 CO2 + 14 PPi + 135 H+ + 47 2dmmq7 | cytosol | - | hdu:HD_0683 | -
rxn03372_c: ATP:adenylylsulfate 3'-phosphotransferase | Adenylylselenate + ATP <-> 3'-Phosphoadenylylselenate + ADP + H+ | cytosol | 2.7.1.25 | cck:Ccar_10415 or sno:Snov_3279 or rpe:RPE_1761 or cad:Curi_c25190 or nio:NITINOP_1277 or tmo:TMO_0687 | -
rxn16520_c: UDP-N-acetyl-D-glucosamine:protein-O-beta-N-acetyl-D-glucosaminyl transferase | [Protein]-L-serine + UDP-N-acetylglucosamine <-> [Protein]-3-O-(N-acetyl-D-glucosaminyl)-L-serine + UDP | cytosol | 2.4.1.255 | bgm:CAL15_08045 or pmf:P9303_02811 | -
rxn01684_c: Purine-Nucleoside:Phosphate Ribosyltransferase | Purine + Ribose 1-phosphate -> Nebularine + Phosphate | cytosol | 2.4.2.1 | hdu:HD_0889 | -
rxn11663_c: 4-(phosphonooxy)threonine:NAD oxidoreductase | NAD + 4-(Phosphonooxy)-threonine -> NADH + CO2 + 3-Amino-2-oxopropyl phosphate | cytosol | 1.1.1.262 | rhj:HZY79_12550 | -
rxn16581_c: GDP-mannose:D-Glc-beta-(1->4)-Glc-alpha-1-diphospho-ditrans,octacis-undecaprenol 3-alpha-mannosyltransferase | D-Glc-beta-(1->4)-Glc-alpha-1-diphospho-ditrans,octacis-undecaprenol + GDP-mannose <-> D-Man-alpha-(1->3)-D-Glc-beta-(1->4)-D-Glc-alpha-1-diphospho-ditrans,octacis-undecaprenol + GDP | cytosol | 2.4.1.252 | mmb:Mmol_1788 | -
rxn32605_c: dTDPglucose 4-epimerase | dTDPglucose <-> dTDP-galactose | cytosol | 5.1.3.2 | gur:Gura_1685 or mum:FCL38_00945 or hdu:HD_0829 | -
rxn20161_c: Malate Oxidase | O2 + L-Malate -> H2O2 + Oxaloacetate | cytosol | 1.1.3.3 | hdu:HD_0165 | -
rxn14132_c: [enzyme]-S-sulfanylcysteine:tRNA-uridine sulfurtransferase(ATP-hydrolysing) | tRNA uridine + C15812 + ATP <-> tRNA containing s2U + C15811 + PPi + AMP | cytosol | 2.8.1.4 | hdu:HD_0389 or rxy:Rxyl_1354 or fph:Fphi_1863 | -
rxn06485_c: tRNA-guanine:queuine tRNA-ribosyltransferase | Base Q + tRNA guanine <-> tRNA queuine + Guanine | cytosol | 2.4.2.29 | psf:PSE_3210 or hdu:HD_1368 | -
rxn34789_c: glutathione-disulfide reductase | NADH + H+ + Oxidized glutathione <-> NAD + 2 GSH | cytosol | 1.8.1.7 | hdu:HD_0354 | -
rxn38078_c: Dihydrolipoamide Dehydrogenase | NAD + Dihydrolipoamide <-> NADH + H+ + Lipoamide | cytosol | 1.8.1.4 | hdu:HD_1623 | -
rxn30541_c: 3-Methyl-2-Oxobutanoate:Lipoamide Oxidoreductase(Decarboxylating And Acceptor-2-Methylpropanoylating) | 3-Methyl-2-oxobutanoate + Lipoamide + H+ -> S-(2-Methylpropionyl)-dihydrolipoamide + CO2 | cytosol | 1.2.4.4 | sta:STHERM_c19760 | -
rxn31250_c: 2-oxoisovalerate dehydrogenase, putative / 3-methyl-2-oxobutanoate dehydrogenase, putative / branched-chain alpha-keto acid dehydrogenase E1 alpha subunit, putative | 2-Oxo-3-methylvalerate + H+ + Lipoamide <-> S-(2-Methylbutanoyl)-dihydrolipoamide + CO2 | cytosol | 1.2.4.4 | sta:STHERM_c19760 | -
rxn38276_c: PYRUVATEDECARB-RXN | Pyruvate + H+ + Lipoamide -> CO2 + S-Acetyldihydrolipoamide | cytosol | 1.2.4.1 | hdu:HD_1625 | -
rxn37889_c: 1.3.1.10-RXN | Acyl-[acyl-carrier protein] + NADP <-> trans-2,3-Dehydroacyl-[acyl-carrier protein] + NADPH + H+ | cytosol | 1.3.1.10, 1.3.1.104, 1.3.1.39 | hdu:HD_1266 | -
rxn15882_c: ATP:N-acetyl-D-glucosamine 1-phosphotransferase | N-Acetyl-beta-D-glucosamine + ATP <-> 2-acetamido-2-deoxy-1-O-phosphonato-alpha-D-glucopyranose + ADP + H+ | cytosol | 2.7.1.162 | bbk:BARBAKC583_1355 or mbas:ALGA_0544 | -
rxn13976_c: tRNA containing 5-carboxymethylaminomethyl-2-thiouridine:oxygenoxidoreductase | tRNA containing cnm5s2U + H2O + O2 <-> tRNA containing 5-aminomethyl-2-thiouridine + H2O2 + Glyoxalate | cytosol | 1.5.3.- | hdu:HD_1141 | -
rxn31528_c: Protein N6 Octanoyl Lysine Sulfur Sulfurtransferase | 2 S + S-Adenosyl-L-methionine + Protein N6-(octanoyl)lysine <-> L-Methionine + H+ + 5'-Deoxyadenosine + Protein N6-(lipoyl)lysine | cytosol | - | hdu:HD_2012 | -
rxn06741_c: Udp-N-Acetyl-D-Galactosamine:D-Glucuronyl-N-Acetyl-1,3-Beta-D-Galactosaminylproteoglycan Beta-1,4-N-Acetylgalactosaminyltransferase | D-Glucuronyl-N-acetyl-1,3-beta-D-galactosaminylproteoglycan + UDP-N-acetyl-D-galactosamine <-> N-Acetyl-beta-D-galactosaminyl-1,4-beta-D-glucuronyl-N-acetyl-1,3- beta-D-galactosaminylproteoglycan + UDP | cytosol | 2.4.1.175 | ifl:C1H71_08995 | -
rxn07241_c: Alpha-D-Glucuronate:N-Acetyl-Beta-D-Galactosaminyl-(1->4)-Beta-D-Glucuronosyl-Proteoglycan 3-Beta-Glucuronosyltransferase | N-Acetyl-beta-D-galactosaminyl-(1->4)-beta-D- glucuronosylproteoglycan + UDPglucuronate <-> beta-D-Glucuronosyl-(1->3)-N-acetyl-beta-D-galactosaminyl-(1->4)- beta-D-glucuronosylproteoglycan + UDP | cytosol | 2.4.1.226 | ifl:C1H71_08995 | -
rxn34879_c: diacylglycerol kinase (n-C16:0) | 1,2-Diacyl-sn-glycerol dihexadecanoyl + ATP <-> 1,2-dihexadecanoyl-sn-glycerol 3-phosphate + ADP | cytosol | 2.7.1.107 | - | -
rxn09126_c: Phospholipase A1 (phosphatidate, n-C16:0) (periplasm) | H2O + 1,2-dihexadecanoyl-sn-glycerol 3-phosphate <-> 2-hexadecanoyl-sn-glycerol 3-phosphate + H+ + Palmitate | cytosol | 3.1.1.32 | - | -
rxn08820_c: Lysophospholipase L2 (2-acylglycerophosphotidate, n-C16:0) | H2O + 2-hexadecanoyl-sn-glycerol 3-phosphate <-> 2 H+ + Glycerol-3-phosphate + Palmitate | cytosol | 3.1.1.5 | - | -
rxn08822_c: Lysophospholipase L2 (2-acylglycerophosphotidate, n-C18:0) | H2O + 2-octadecanoyl-sn-glycerol 3-phosphate <-> 2 H+ + Glycerol-3-phosphate + ocdca | cytosol | 3.1.1.5 | - | -
rxn09109_c: Phosphatidylglycerol synthase (n-C14:0) | Glycerol-3-phosphate + CDP-1,2-ditetradecanoylglycerol <-> CMP + Phosphatidylglycerophosphate ditetradecanoyl | cytosol | 2.7.8.5 | - | -
lipid_rxn: Lipid composition | 0.005 Phosphatidylglycerophosphate ditetradecanoyl + 0.005 Phosphatidylglycerophosphate dihexadecanoyl + 0.005 Phosphatidylglycerol dioctadecanoyl + 0.005 Diglucosyl-1,2 dipalmitoylglycerol + 0.005 Diglucosyl-1,2 dimyristoylglycerol + 0.005 Monoglucosyl-1,2 dipalmitoylglycerol + 0.005 Monoglucosyl-1,2 dimyristoylglycerol -> Lipid | cytosol | - | - | -
rxn08818_c: Lysophospholipase L2 (2-acylglycerophosphotidate, n-C14:0) | 2-tetradecanoyl-sn-glycerol 3-phosphate + H2O <-> 2 H+ + Glycerol-3-phosphate + Myristic acid | cytosol | 3.1.1.5 | - | -
rxn09111_c: Phosphatidylglycerol synthase (n-C16:0) | Glycerol-3-phosphate + CDP-1,2-dihexadecanoylglycerol <-> CMP + Phosphatidylglycerophosphate dihexadecanoyl | cytosol | 2.7.8.5 | - | -
rxn09124_c: Phospholipase A1 (phosphatidate, n-C14:0) (periplasm) | H2O + 1,2-ditetradecanoyl-sn-glycerol 3-phosphate <-> H+ + Myristic acid + 2-tetradecanoyl-sn-glycerol 3-phosphate | cytosol | 3.1.1.32 | - | -
rxn09128_c: Phospholipase A1 (phosphatidate, n-C18:0) (periplasm) | 1,2-dioctadecanoyl-sn-glycerol 3-phosphate + H2O <-> ocdca + 2-octadecanoyl-sn-glycerol 3-phosphate + H+ | cytosol | 3.1.1.32 | - | -
rxn08202_c: CDP-Diacylglycerol pyrophostatase (n-C16:0) | CDP-1,2-dihexadecanoylglycerol + H2O <-> CMP + H+ + 1,2-dihexadecanoyl-sn-glycerol 3-phosphate | cytosol | 3.6.1.26 | - | -
rxn06418_c: Hydrogen selenide:NADP+ oxidoreductase | 3 H2O + 3 NADPH + Selenide <-> 3 NADP + 10 H+ + Selenite | cytosol | 1.8.1.2 | - | -
rna_rxn: RNA transcription | 0.5 CTP + 0.5 UTP + 2 ATP + 0.5 GTP + H2O -> RNA transcription + 2 ADP + 2 Phosphate + PPi | cytosol | - | - | -
rxn10280_c: palmitoyl-UDP-glucosyltransferase (monoglucosyl) | UDP-glucose + 1,2-Diacyl-sn-glycerol dihexadecanoyl <-> Monoglucosyl-1,2 dipalmitoylglycerol + UDP | cytosol | - | - | -
rxn10271_c: palmitoyl-UDP-glucosyltransferase (diglucosyl) | UDP-glucose + Monoglucosyl-1,2 dipalmitoylglycerol <-> UDP + Diglucosyl-1,2 dipalmitoylglycerol | cytosol | - | - | -
rxn08200_c: CDP-Diacylglycerol pyrophostatase (n-C14:0) | CDP-1,2-ditetradecanoylglycerol + H2O <-> 1,2-ditetradecanoyl-sn-glycerol 3-phosphate + CMP + H+ | cytosol | 3.6.1.26 | - | -
rxn08295_c: diacylglycerol kinase (n-C14:0) | ATP + 1,2-Diacyl-sn-glycerol ditetradecanoyl <-> ADP + 1,2-ditetradecanoyl-sn-glycerol 3-phosphate | cytosol | 2.7.1.107 | - | -
rxn10281_c: myristoyl-UDP-glucosyltransferase (monoglucosyl) | 1,2-Diacyl-sn-glycerol ditetradecanoyl + UDP-glucose <-> UDP + Monoglucosyl-1,2 dimyristoylglycerol | cytosol | - | - | -
rxn10272_c: myristoyl-UDP-glucosyltransferase (diglucosyl) | Monoglucosyl-1,2 dimyristoylglycerol + UDP-glucose <-> Diglucosyl-1,2 dimyristoylglycerol + UDP | cytosol | - | - | -
rxn34053_c: Methenyltetrahydrofolate cyclohydrolase | H2O + 5-Methyltetrahydrofolate -> 4 H+ + 10-Formyltetrahydrofolate | cytosol | 3.5.4.9 | - | -
dna_rxn: DNA replication | dATP + 0.5 dCTP + TTP + 0.5 dGTP + 4 ATP + H2O -> DNA replication + 4 ADP + 4 Phosphate + PPi | cytosol | - | - | -
rxn18910_c: Sodium Pump | H2O [extracellular] + ATP [cytosol] + 2 K+ [extracellular] + 3 Na+ [extracellular] <-> ADP [cytosol] + Phosphate [cytosol] + H+ [cytosol] + 2 K+ [cytosol] + 3 Na+ [cytosol] | several | 3.6.3.9, 7.2.2.l | - | -
rxn03194_c: (S)-2-Aceto-2-hydroxybutanoate pyruvate-lyase (carboxylating) | 2-Oxobutyrate + 2-Hydroxyethyl-ThPP <-> 2-Aceto-2-hydroxybutanoate + TPP | cytosol | 2.2.1.6 | - | -
rxn33937_c: Lumped Isoleucine Synthesis | 2-Aceto-2-hydroxybutanoate + NADPH + H+ <-> H2O + NADP + 3MOP | cytosol | 1.1.1.86, 4.2.1.9 | - | -
rxn31383_c: L Glutamate Ferredoxin Oxidoreductase Transaminating | 10 2-Oxoglutarate + 10 L-Glutamine + 20 H+ + 7 Reducedferredoxin <-> 20 L-Glutamate + 7 Oxidizedferredoxin | cytosol | - | - | -
rxn39948_c | CoA + CO2 + H+ + Reducedferredoxin + Methylcorrinoid <-> H2O + Acetyl-CoA + Oxidizedferredoxin + Corrinoid | cytosol | - | - | -
rxn34705_c: Acetyl-Coa Carboxylase (Biotin-Dependent) | Carboxybiotin-carboxyl-carrier protein + Acetyl-CoA <-> Holo-[carboxylase] + Malonyl-CoA | cytosol | 6.4.1.2 | hdu:HD_0051 or hdu:HD_1466 | -
rxn34708_c: biotin carboxylase | ATP + H2CO3 + Holo-[carboxylase] <-> ADP + Phosphate + H+ + Carboxybiotin-carboxyl-carrier protein | cytosol | 6.3.4.14 | hdu:HD_0635 | -
rxn10105_c: Fatty acid oxidation (tetradecanoate) | 6 NADH + PPi + AMP + 7 Acetyl-CoA + 7 H+ + 6 FADH2 -> Myristic acid + 6 H2O + ATP + 6 NAD + 7 CoA + 6 FAD | cytosol | - | - | -
rxn10104_c: Fatty acid oxidation (n-C16:0) | 7 NADH + PPi + AMP + 8 Acetyl-CoA + 8 H+ + 7 FADH2 -> 7 H2O + ATP + 7 NAD + 8 CoA + 7 FAD + Palmitate | cytosol | - | - | -
cofactor_rxn: Cofactor Pool | 0.005 Ca2+ + 0.005 K+ + 0.005 BIOT + 0.005 PAN + 0.005 Pyridoxol + 0.005 Folate + 0.005 Nicotinamide + 0.005 ABEE + 0.005 Riboflavin + 0.005 Thiamin + 0.005 Co2+ + 0.005 Mn2+ + 0.005 Mg + 0.005 Na+ + 0.005 Fe2+ + 0.005 Cl- + 0.005 Acetyl-CoA + 0.0005 CoA + 0.0005 FAD + 0.005 NAD + 0.005 NADH + 0.005 NADP + 0.005 NADPH + 0.005 ATP + 0.005 ADP + 0.5 Phosphate + 0.005 PPi + 0.005 GTP + 0.005 GDP -> Cofactor Pool | cytosol | - | - | -
rxn10106_c: Fatty acid oxidation (octadecanoate) | 8 NADH + PPi + AMP + 9 Acetyl-CoA + 9 H+ + 8 FADH2 -> 8 H2O + ATP + 8 NAD + 9 CoA + 8 FAD + ocdca | cytosol | - | - | -
rxn39963_c: methanethiol:[Co(I) corrinoid protein] Co-methyltransferase | Corrinoid + MTTL <-> Methylcorrinoid + H2S | cytosol | - | - | -
rxn16597_c: Nitrite:Nitrite Oxidoreductase | 3 Nitrite <-> H2O + H+ + Nitrate + 2 NO | cytosol | 1.7.6.1 | - | -
rxn14173_c: Nitrite:(acceptor) oxidoreductase | H2O + Nitrite + 2 Cytochrome c3+ <-> Nitrate + 3 H+ + 2 Cytochrome c2+ | cytosol | 1.7.99.4 | hdu:HD_0074 | -
rxn33884_c: Cytochrome C Oxidase | O2 + 4 H+ + 4 Cytochrome c2+ <-> 2 H2O + 4 Cytochrome c3+ | cytosol | 1.7.2.1, 1.9.3.1 | hhy:Halhy_4875 | -
rxn31385_c: Ferrocytochrome C Oxygen Oxidoreductase | 3 O2 + 12 H+ + 4 Cytochrome c2+ <-> 6 H2O + 4 Cytochrome c3+ | cytosol | - | - | -
rxn40643_c | 4 O2 + 2 L-Arginine + 4 H+ + 3 Reduced-flavodoxins <-> 4 H2O + 2 Citrulline + 2 NO + 3 Oxidized-flavodoxins | cytosol | 1.14.14.47 | - | -
rxn41598_c | 40 H2O + 40 ATP + N2 + 12 Reduced-ferredoxins <-> 3 H2 + 40 ADP + 40 Phosphate + 2 NH3 + 26 H+ + 12 Oxidized-ferredoxins | cytosol | 1.18.6.2 | - | -
rxn08224_c: cardiolipin hydrolase (periplasm, n-C18:0) | cardiolipin tetraoctadecanoyl + H2O <-> 1,2-dioctadecanoyl-sn-glycerol 3-phosphate + Phosphatidylglycerol dioctadecanoyl | cytosol | - | - | -
rxn08231_c: cardiolipin synthase (periplasmic, n-C18:0) | 2 Phosphatidylglycerol dioctadecanoyl <-> Glycerol + cardiolipin tetraoctadecanoyl | cytosol | - | - | -

Genes: hdu:HD_1240, hdu:HD_0051, hdu:HD_1466, vei:Veis_0353, lagg:B0E33_10030, hdu:HD_0838, eho:A9798_07160, swo:Swol_0600, afc:AFAEC_1058, mhor:MSHOH_2111, hdu:HD_0987, hdu:HD_1091, bbat:Bdt_1797, bto:WQG_17230, hdu:HD_0450, cth:Cthe_0605, spdr:G6053_23675, hdu:HD_1242, hdu:HD_1243, hdu:HD_1241, rsa:RSal33209_0845, hdu:HD_0569, hdu:HD_1414, hdu:HD_0840, dat:HRM2_10850, kst:KSMBR1_2007, hdu:HD_0683, sta:STHERM_c19760, cck:Ccar_10415, sno:Snov_3279, rpe:RPE_1761, cad:Curi_c25190, nio:NITINOP_1277, tmo:TMO_0687, hdu:HD_0896, pfla:Pflav_073950, emv:HQR01_13665, bgm:CAL15_08045, pmf:P9303_02811, hdu:HD_0889, rhj:HZY79_12550, hdu:HD_0074, mmb:Mmol_1788, rpc:RPC_0660, nia:A8C56_19030, gur:Gura_1685, mum:FCL38_00945, hdu:HD_0829, hhy:Halhy_4875, hdu:HD_0165, hdu:HD_0389, rxy:Rxyl_1354, fph:Fphi_1863, psf:PSE_3210, hdu:HD_1368, hdu:HD_0354, hdu:HD_1623, hdu:HD_1266, bbk:BARBAKC583_1355, mbas:ALGA_0544, hdu:HD_1141, hdu:HD_0635, hdu:HD_2012, hdu:HD_1625, ifl:C1H71_08995